# Amino acid metabolism > biosynthesis > glutamate family > glutamate-derived amino acids > ornithine > N2-acetylornithine aminotransferase

Organism: Vanilla planifolia
Source: MapMan bin assignment (PLAZA 5.0)

Genes assigned to this bin (1):
- HPP92_015163

Identifier: 4.1.1.1.1.4
Parent bin: Amino acid metabolism > biosynthesis > glutamate family > glutamate-derived amino acids > ornithine
